# RNA processing > messenger ribonucleoparticle (mRNP) export > TREX/THO mRNP trafficking complex > regulatory mRNA export factor (ZC11A)

Organism: Trifolium pratense
Source: MapMan bin assignment (PLAZA 5.0)

Genes assigned to this bin (2):
- TPR.G10690
- TPR.G34760

Identifier: 16.10.1.6
Parent bin: RNA processing > messenger ribonucleoparticle (mRNP) export > TREX/THO mRNP trafficking complex
